Organism: Methyloceanibacter methanicus. Proteins placed by automatic annotation (unreviewed entries).

Member: preQ1 synthase (EC 1.7.1.13). Genes: queF (AUC68_13400, A0A1E3W5A3)
  7-aminomethyl-7-carbaguanine + 2 NADP(+) = 7-cyano-7-carbaguanine + 2 NADPH + 3 H(+) [RHEA:13409]
Member: tRNA-guanosine(34) preQ1 transglycosylase (EC 2.4.2.29). Genes: tgt (AUC68_07450, A0A1E3W0E1)
  7-aminomethyl-7-carbaguanine + guanosine(34) in tRNA = 7-aminomethyl-7-carbaguanosine(34) in tRNA + guanine [RHEA:24104]
Member: S-adenosylmethionine:tRNA ribosyltransferase-isomerase (EC 2.4.99.17). Genes: queA (AUC68_07445, A0A1E3VZN0)
  7-aminomethyl-7-carbaguanosine(34) in tRNA + S-adenosyl-L-methionine = epoxyqueuosine(34) in tRNA + adenine + L-methionine + 2 H(+) [RHEA:32155]
Member: epoxyqueuosine reductase (EC 1.17.99.6). Genes: queG (AUC68_01285, A0A1E3W242)
  epoxyqueuosine(34) in tRNA + AH2 = queuosine(34) in tRNA + A + H2O [RHEA:32159]

Pathway: tRNA-queuosine biosynthesis (trna modification) in Methyloceanibacter methanicus.
